Heme O biosynthesis in Leptospira noumeaensis

Class: Porphyrin-containing compound metabolism. Proteins placed by automatic annotation (unreviewed entries).

Sub-pathway: heme O from protoheme
Step 1 of 1: heme o synthase (EC 2.5.1.141). Genes: ctaB (EHQ24_16100, A0A4R9I1F8)
  heme b + (2E,6E)-farnesyl diphosphate + H2O = Fe(II)-heme o + diphosphate [RHEA:28070]
